MapMan bin: RNA processing > messenger ribonucleoparticle (mRNP) export > TREX-2 mRNP trafficking complex > centrin component CEN1/2
Species: Chenopodium quinoa
Database: MapMan bin assignment (PLAZA 5.0)
Identifier: 16.10.2.3
Parent bin: RNA processing > messenger ribonucleoparticle (mRNP) export > TREX-2 mRNP trafficking complex

Genes assigned to this bin (2):
- AUR62000553
- AUR62006905
